A KEGG organism pathway
Organism: Candidatus Accumulibacter phosphatis (Prokaryotes > Bacteria > Betaproteobacteria > Accumulibacter)
The steps and any description are KEGG's general ones. This genome's genes are matched to them by orthology.

[Reaction sequence 1]
Step 1: Acetyl-CoA + Oxaloacetate <=> Citrate. Citrate + CoA <=> Acetyl-CoA + H2O + Oxaloacetate (R00351, EC 2.3.3.1). Catalysed by citrate synthase: CAP2UW1_3105, CAP2UW1_2387, CAP2UW1_3882.
Step 2: Citrate <=> Isocitrate. Citrate <=> cis-Aconitate + H2O (R01325, EC 4.2.1.3). Catalysed by aconitate hydratase: CAP2UW1_3037; aconitate hydratase 2 / 2-methylisocitrate dehydratase: CAP2UW1_2356. Then: Isocitrate <=> cis-Aconitate + H2O (R01900, EC 4.2.1.3). Catalysed by aconitate hydratase: CAP2UW1_3037; aconitate hydratase 2 / 2-methylisocitrate dehydratase: CAP2UW1_2356. Alternatively: Citrate <=> Isocitrate (R01324, EC 4.2.1.3). Catalysed by aconitate hydratase: CAP2UW1_3037; aconitate hydratase 2 / 2-methylisocitrate dehydratase: CAP2UW1_2356.
Step 3: Isocitrate => 2-Oxoglutarate. Isocitrate + NADP+ <=> Oxalosuccinate + NADPH + H+ (R01899, EC 1.1.1.42). Catalysed by isocitrate dehydrogenase: CAP2UW1_0663. Then: Oxalosuccinate <=> 2-Oxoglutarate + CO2 (R00268, EC 1.1.1.42). Catalysed by isocitrate dehydrogenase: CAP2UW1_0663. Alternatively: Isocitrate + NADP+ <=> 2-Oxoglutarate + CO2 + NADPH + H+ (R00267, EC 1.1.1.42). Catalysed by isocitrate dehydrogenase: CAP2UW1_0663.
Step 4: 2-Oxoglutarate + Enzyme N6-(lipoyl)lysine => [Dihydrolipoyllysine-residue succinyltransferase] S-succinyldihydrolipoyllysine. 2-Oxoglutarate + Thiamin diphosphate <=> 3-Carboxy-1-hydroxypropyl-ThPP + CO2 (R00621, EC 1.2.4.2). Catalysed by 2-oxoglutarate dehydrogenase E1 component: CAP2UW1_2388. Then: 3-Carboxy-1-hydroxypropyl-ThPP + Enzyme N6-(lipoyl)lysine <=> [Dihydrolipoyllysine-residue succinyltransferase] S-succinyldihydrolipoyllysine + Thiamin diphosphate (R03316, EC 1.2.4.2). Catalysed by 2-oxoglutarate dehydrogenase E1 component: CAP2UW1_2388. Alternatively: 2-Oxoglutarate + Enzyme N6-(lipoyl)lysine <=> [Dihydrolipoyllysine-residue succinyltransferase] S-succinyldihydrolipoyllysine + CO2 (R01700, EC 1.2.4.2). Catalysed by 2-oxoglutarate dehydrogenase E1 component: CAP2UW1_2388.
Step 5: [Dihydrolipoyllysine-residue succinyltransferase] S-succinyldihydrolipoyllysine <=> Succinyl-CoA + Enzyme N6-(dihydrolipoyl)lysine. Succinyl-CoA + Enzyme N6-(dihydrolipoyl)lysine <=> CoA + [Dihydrolipoyllysine-residue succinyltransferase] S-succinyldihydrolipoyllysine (R02570, EC 2.3.1.61). Catalysed by 2-oxoglutarate dehydrogenase E2 component (dihydrolipoamide succinyltransferase): CAP2UW1_2389.
Step 6: Enzyme N6-(dihydrolipoyl)lysine <=> Enzyme N6-(lipoyl)lysine. Enzyme N6-(dihydrolipoyl)lysine + NAD+ <=> Enzyme N6-(lipoyl)lysine + NADH + H+ (R07618, EC 1.8.1.4). Catalysed by dihydrolipoyl dehydrogenase: CAP2UW1_1840, CAP2UW1_2390, CAP2UW1_4249.
* Alternative to steps 4-5: 2-Oxoglutarate <=> Succinyl-CoA. 2 Reduced ferredoxin + Succinyl-CoA + CO2 + 2 H+ <=> 2 Oxidized ferredoxin + 2-Oxoglutarate + CoA (R01197, EC 1.2.7.11, 1.2.7.3). Catalysed by 2-oxoglutarate/2-oxoacid ferredoxin oxidoreductase subunit alpha: CAP2UW1_2583; 2-oxoglutarate/2-oxoacid ferredoxin oxidoreductase subunit beta: CAP2UW1_2584.
Step 7: Succinyl-CoA <=> Succinate. ATP + Succinate + CoA <=> ADP + Orthophosphate + Succinyl-CoA (R00405, EC 6.2.1.5). Catalysed by succinyl-CoA synthetase alpha subunit: CAP2UW1_0657; succinyl-CoA synthetase beta subunit: CAP2UW1_0656.
Step 8: Succinate <=> Fumarate. Quinone + Succinate <=> Hydroquinone + Fumarate (R02164, EC 1.3.5.1). Catalysed by succinate dehydrogenase flavoprotein subunit: CAP2UW1_2384; succinate dehydrogenase iron-sulfur subunit: CAP2UW1_2385; succinate dehydrogenase cytochrome b subunit: CAP2UW1_2382; succinate dehydrogenase membrane anchor subunit: CAP2UW1_2383; succinate dehydrogenase flavoprotein subunit: CAP2UW1_0926; succinate dehydrogenase iron-sulfur subunit: CAP2UW1_0925; succinate dehydrogenase subunit C: CAP2UW1_0924; succinate dehydrogenase subunit D: CAP2UW1_0923.
Step 9: Fumarate <=> (S)-Malate. (S)-Malate <=> Fumarate + H2O (R01082, EC 4.2.1.2). Catalysed by fumarate hydratase, class I: CAP2UW1_3757.
Step 10: (S)-Malate <=> Oxaloacetate. (S)-Malate + NAD+ <=> Oxaloacetate + NADH + H+ (R00342, EC 1.1.1.37). Catalysed by malate dehydrogenase: CAP2UW1_1299, CAP2UW1_2380.

[Reaction sequence 2]
Step 1: Pyruvate + Thiamin diphosphate => 2-(alpha-Hydroxyethyl)thiamine diphosphate. Pyruvate + Thiamin diphosphate <=> 2-(alpha-Hydroxyethyl)thiamine diphosphate + CO2 (R00014, EC 1.2.4.1). Catalysed by pyruvate dehydrogenase E1 component: CAP2UW1_1838.
Step 2: 2-(alpha-Hydroxyethyl)thiamine diphosphate + Enzyme N6-(lipoyl)lysine <=> [Dihydrolipoyllysine-residue acetyltransferase] S-acetyldihydrolipoyllysine + Thiamin diphosphate (R03270, EC 1.2.4.1). Catalysed by pyruvate dehydrogenase E1 component: CAP2UW1_1838.
Step 3: [Dihydrolipoyllysine-residue acetyltransferase] S-acetyldihydrolipoyllysine <=> Acetyl-CoA + Enzyme N6-(dihydrolipoyl)lysine. Acetyl-CoA + Enzyme N6-(dihydrolipoyl)lysine <=> CoA + [Dihydrolipoyllysine-residue acetyltransferase] S-acetyldihydrolipoyllysine (R02569, EC 2.3.1.12). Catalysed by pyruvate dehydrogenase E2 component (dihydrolipoyllysine-residue acetyltransferase): CAP2UW1_1839.
* Alternative to steps 1-3: Pyruvate => Acetyl-CoA. Pyruvate + CoA + NAD+ <=> Acetyl-CoA + CO2 + NADH + H+ (R00209, EC 1.2.1.104). Catalysed by pyruvate dehydrogenase E1 component: CAP2UW1_1838; dihydrolipoyl dehydrogenase: CAP2UW1_1840, CAP2UW1_2390, CAP2UW1_4249; pyruvate dehydrogenase E2 component (dihydrolipoyllysine-residue acetyltransferase): CAP2UW1_1839. Alternatively: 2 Reduced ferredoxin + Acetyl-CoA + CO2 + 2 H+ <=> 2 Oxidized ferredoxin + Pyruvate + CoA (R01196, EC 1.2.7.1, 1.2.7.11). Catalysed by pyruvate ferredoxin oxidoreductase alpha subunit: CAP2UW1_2511; pyruvate ferredoxin oxidoreductase beta subunit: CAP2UW1_2512; pyruvate ferredoxin oxidoreductase gamma subunit: CAP2UW1_2510; 2-oxoglutarate/2-oxoacid ferredoxin oxidoreductase subunit alpha: CAP2UW1_2583; 2-oxoglutarate/2-oxoacid ferredoxin oxidoreductase subunit beta: CAP2UW1_2584.
Step 4: Enzyme N6-(dihydrolipoyl)lysine <=> Enzyme N6-(lipoyl)lysine. Reaction R07618 (CAP2UW1_1840, CAP2UW1_2390, CAP2UW1_4249), as in step 6 of reaction sequence 1.

[Further reactions]
* Oxaloacetate => Phosphoenolpyruvate. GTP + Oxaloacetate <=> GDP + Phosphoenolpyruvate + CO2 (R00431, EC 4.1.1.32). Catalysed by phosphoenolpyruvate carboxykinase (GTP): CAP2UW1_1298, CAP2UW1_0771.
* Oxaloacetate => Phosphoenolpyruvate. ITP + Oxaloacetate <=> IDP + Phosphoenolpyruvate + CO2 (R00726, EC 4.1.1.32). Catalysed by phosphoenolpyruvate carboxykinase (GTP): CAP2UW1_1298, CAP2UW1_0771.

[Compounds on the reference map, across all species]
Pyruvate; Acetyl-CoA; 2-Oxoglutarate; Oxaloacetate; Succinate; Thiamin diphosphate; Phosphoenolpyruvate; Succinyl-CoA; Fumarate; (S)-Malate; Citrate; Isocitrate; cis-Aconitate; 2-(alpha-Hydroxyethyl)thiamine diphosphate; Oxalosuccinate; 3-Carboxy-1-hydroxypropyl-ThPP; Enzyme N6-(lipoyl)lysine; Enzyme N6-(dihydrolipoyl)lysine; [Dihydrolipoyllysine-residue succinyltransferase] S-succinyldihydrolipoyllysine; [Dihydrolipoyllysine-residue acetyltransferase] S-acetyldihydrolipoyllysine

Name of this pathway: Citrate cycle (TCA cycle) - Candidatus Accumulibacter phosphatis
KEGG pathway app00020
Class: Metabolism > Carbohydrate metabolism

The citrate cycle (TCA cycle, Krebs cycle) is an important aerobic pathway for the final steps of the oxidation of carbohydrates and fatty acids. The cycle starts with acetyl-CoA, the activated form of acetate, derived from glycolysis and pyruvate oxidation for carbohydrates and from beta oxidation of fatty acids. The two-carbon acetyl group in acetyl-CoA is transferred to the four-carbon compound of oxaloacetate to form the six-carbon compound of citrate. In a series of reactions two carbons in citrate are oxidized to CO2 and the reaction pathway supplies NADH for use in the oxidative phosphorylation and other metabolic processes. The pathway also supplies important precursor metabolites including 2-oxoglutarate. At the end of the cycle the remaining four-carbon part is transformed back to oxaloacetate. According to the genome sequence data, many organisms seem to lack genes for the full cycle, but contain genes for specific segments.

[Modules complete in this genome]
* Citrate cycle, first carbon oxidation, oxaloacetate => 2-oxoglutarate (M00010)
* Citrate cycle, second carbon oxidation, 2-oxoglutarate => oxaloacetate (M00011)
* Gluconeogenesis, oxaloacetate => fructose-6P (M00003)
* Citrate cycle (TCA cycle, Krebs cycle) (M00009)
* Pyruvate oxidation, pyruvate => acetyl-CoA (M00307)
* Methylcitrate cycle (M00982)

[Related pathways]
* Glycolysis / Gluconeogenesis; Fatty acid biosynthesis; Fatty acid degradation; Oxidative phosphorylation; Arginine biosynthesis; Alanine, aspartate and glutamate metabolism; Valine, leucine and isoleucine degradation; Tyrosine metabolism; D-Amino acid metabolism; Glyoxylate and dicarboxylate metabolism
